A KEGG organism pathway
Organism: Haemophilus aegyptius (Prokaryotes > Bacteria > other Gammaproteobacteria > Haemophilus)
Genes are placed on KEGG's reference pathway by orthology. The organism may not use every step.

## Interactions and regulation (reference wiring, genes placed by orthology)
- nifS2 activates sirA/NCTC8502_00987 [tusA].
- sirA/NCTC8502_00987 [tusA] activates tusD.
- tusD activates tusC and tusE.
- tusE activates mnmA by binding.
- moaD binds moeB.
- moaD activates moaE.
- nifS2 activates moeB.
- NCTC8502_00560 [tusB] activates tusC.
- nifS2 activates thiI.

## Genes
- nifS2 (NCTC8502_00843): cysteine desulfurase [K04487; EC 2.8.1.7]
- sirA (NCTC8502_00493): sulfur transfer protein SirA [K04085; EC 2.8.1.-]
- NCTC8502_00987: putative redox protein [K04085; EC 2.8.1.-]
- NCTC8502_00560: sulfur relay protein TusB/DsrH [K07237]
- tusC (NCTC8502_00561): intraceullular sulfur oxidation protein [K07236]
- tusD (NCTC8502_00562): intracellular sulfur oxidation protein [K07235; EC 2.8.1.-]
- tusE (NCTC8502_01592): tRNA 2-thiouridine synthesizing protein E [K11179; EC 2.8.1.-]
- mnmA (NCTC8502_01066): tRNA (5-methyl aminomethyl-2-thiouridylate)-methyltransferase [K00566; EC 2.8.1.13]
- moaE (NCTC8502_01841): molybdopterin synthase, large subunit [K03635; EC 2.8.1.12]
- moaD (NCTC8502_01842): molybdopterin synthase, small subunit [K03636]
- moeB (NCTC8502_01660): molybdopterin synthase sulfurylase [K21029; EC 2.7.7.80]
- moaC (NCTC8502_01843): molybdopterin biosynthesis, protein C [K03637; EC 4.6.1.17]
- mog (NCTC8502_00883): molybdochelatase [K03831; EC 2.7.7.75]
- thiI (NCTC8502_01647): sulfurtransferase required for thiamine and 4-thiouridine biosynthesis [K03151; EC 2.8.1.4]

This pathway is Sulfur relay system - Haemophilus aegyptius.
KEGG pathway haeg04122
Class: Genetic Information Processing > Folding, sorting and degradation
